Coenzyme A biosynthesis in Sphaerisporangium siamense

Class: Cofactor biosynthesis. Proteins placed by automatic annotation (unreviewed entries).

Sub-pathway: CoA from (R)-pantothenate
Step 1 of 5: pantothenate kinase (EC 2.7.1.33). Genes: coaX (BJ982_001771, A0A7W7D4W4), coaA (BJ982_007633, A0A7W7GF58)
  (R)-pantothenate + ATP = (R)-4'-phosphopantothenate + ADP + H(+) [RHEA:16373]
Step 3 of 5: phosphopantothenoylcysteine decarboxylase (EC 4.1.1.36); phosphopantothenate--cysteine ligase (CTP) (EC 6.3.2.5). Genes: coaBC (BJ982_006387, A0A7W7GB91)
  N-[(R)-4-phosphopantothenoyl]-L-cysteine + H(+) = (R)-4'-phosphopantetheine + CO2 [RHEA:16793]
  (R)-4'-phosphopantothenate + L-cysteine + CTP = N-[(R)-4-phosphopantothenoyl]-L-cysteine + CMP + diphosphate + H(+) [RHEA:19397]
Step 4 of 5: pantetheine-phosphate adenylyltransferase (EC 2.7.7.3). Genes: coaD (BJ982_002871, A0A7W7D6R8)
  (R)-4'-phosphopantetheine + ATP + H(+) = 3'-dephospho-CoA + diphosphate [RHEA:19801]
Step 5 of 5: dephospho-CoA kinase (EC 2.7.1.24). Genes: coaE (BJ982_006224, A0A7W7GD78)
  3'-dephospho-CoA + ATP = ADP + CoA + H(+) [RHEA:18245]
